farnesylcysteine salvage pathway

Organism: Camptotheca acuminata
Source: CacuminataCyc enzyme list, placed on PMN pathways by enzyme name (computationally predicted pathway/genome database)

Reactions in order:
1. S-(2E,6E)-farnesyl-L-cysteine + dioxygen + H2O => (2E,6E)-farnesal + L-cysteine + hydrogen peroxide (EC 1.8.3.6; RXN-11623)
   no enzyme is linked to this step in the database
2. (2E,6E)-farnesal + NADPH + H+ => (2E,6E)-farnesol + NADP+ (EC 1.1.1.216; FARNESOL-DEHYDROGENASE-RXN)
   no enzyme is linked to this step in the database
3. CTP + (2E,6E)-farnesol => CDP + (2E,6E)-farnesyl phosphate + H+ (EC 2.7.1.216; RXN-11625)
   enzyme: farnesol kinase, encoded by CACGENE15168, CACGENE04392
4. (2E,6E)-farnesyl phosphate + CTP => (2E,6E)-farnesyl diphosphate + CDP (EC 2.7.4.32; RXN-11626)
   no enzyme is linked to this step in the database

Genes (2): CACGENE15168, CACGENE04392

Identifier: PWY-6577
Synonyms: farnesylcysteine detoxification pathway; (E,E)-farnesyl diphosphate biosynthesis II; all trans-farnesyl diphosphate biosynthesis II; farnesylcysteine from farnesylated protein salvage pathway
Pathway class: All-Trans-Farnesyl-PP-Biosynthesis; Detoxification
Evidence in the reference record: computational

Summary (from the reference record of this pathway):
Protein prenylation is an important regulatory modification that can often affect the ability of proteins to interact with membranes or other proteins. Through a series of successive reactions, prenylated proteins typically end up with a C-terminal cysteine residue bearing a farnesylcysteine or geranylgeranylcysteine methyl ester. Therefore, during the process of prenylated protein degradation, S-(2E,6E)-farnesyl-L-cysteine or all-trans-geranylgeranylcysteine are typically released [PMID 17425716, 19969520]. The pathway depicted here shows a way that these isoprenylcysteine compounds can be recycled for further use in the cell while preventing the accumulation of potentially dangerous substances. For instance, free S-(2E,6E)-farnesyl-L-cysteine can cause problems for cells by acting as a competitive inhibitor of regulatory isoprenylcysteine methyltransferases (ICMTs) that modify prenylated proteins [PMID 19969520]. And, 2-trans,-6-trans-farnesol can be toxic at high levels [PMID 10938345]. Meanwhile, (2E,6E)-farnesyl diphosphate is an important compound used for protein prenylation, sterol biosynthesis, and sesquiterpene biosynthesis [PMID 10557276]. Although this pathway has been hypothesized to occur in Arabidopsis thaliana col and other important enzymatic activities associated with the pathway have been detected in Nicotiana tabacum and Ipomoea batatas, there is no direct evidence for all of the enzymes present in the pathway in any one species. It is also unclear what other species this pathway is likely to exist in. Given the widespread occurence of prenylated proteins and biosynthetic pathways that utilize (2E,6E)-farnesyl diphosphate in the plant kingdom, numerous plant species may use this pathway. However, there are alternative mechanisms for metabolizing S-(2E,6E)-farnesyl-L-cysteine and farnesylcysteine methyl esters that depend on the activity of flavin-dependent monooxygenases or cysteine Β-lyases shown to exist in pigs and rats [PMID 8199308, 2318851] which may also exist in some plants. Yeast also certainly generate farnesylated proteins [PMID 1917931], but the fate of S-(2E,6E)-farnesyl-L-cysteine and farnesylcysteine methyl esters in fungi is unknown. Currently, there is no evidence for the existence of this pathway in prokaryotes. Interestingly, blocks in early steps in this pathway can affect biological processes that depend on protein prenylation. For instance, abscisic acid (ABA)-mediated signaling in Arabidopsis thaliana col involves the targeted methylation of the farnesylcysteine residue on prenylated proteins via isoprenylcysteine methyltransferases (ICMTs). Normal ABA signaling is disrupted when mutants with lowered farnesylcysteine lyase activity have elevated levels of free S-(2E,6E)-farnesyl-L-cysteine that acts as a competitive inhibitor of ICMTs [PMID 17425716, 19969520].
